Nitrotoluene degradation - Polaribacter haliotis
KEGG pathway phal00633
Organism: Polaribacter haliotis (Prokaryotes > Bacteria > Bacteroidota > Polaribacter)
Derived from the reference map by orthology, which does not show that the pathway is active here.
Class: Metabolism > Xenobiotics biodegradation and metabolism

[Reactions]
Trinitrotoluene => 4-Hydroxylamino-2,6-dinitrotoluene. Trinitrotoluene + 2 NADPH + 2 H+ <=> 4-Hydroxylamino-2,6-dinitrotoluene + 2 NADP+ + H2O (R08014, EC 1.-.-.-). Catalysed by N-ethylmaleimide reductase: H9I45_09300.
Trinitrotoluene => 4-Hydroxylamino-2,6-dinitrotoluene. Trinitrotoluene + 2 NADH + 2 H+ <=> 4-Hydroxylamino-2,6-dinitrotoluene + 2 NAD+ + H2O (R08017, EC 1.-.-.-). Catalysed by N-ethylmaleimide reductase: H9I45_09300.
Trinitrotoluene => 2-Hydroxylamino-4,6-dinitrotoluene. Trinitrotoluene + 2 NADH + 2 H+ <=> 2-Hydroxylamino-4,6-dinitrotoluene + 2 NAD+ + H2O (R08042, EC 1.-.-.-). Catalysed by N-ethylmaleimide reductase: H9I45_09300.
